DNA replication in Methyloversatilis universalis FAM5

Class: Genetic information processing. Proteins placed by automatic annotation (unreviewed entries).

Member: ribonucleoside-diphosphate reductase (EC 1.17.4.1). Genes: METUNv1_00214 (F5R7K6), METUNv1_00215 (F5R7K7)
  a 2'-deoxyribonucleoside 5'-diphosphate + [thioredoxin]-disulfide + H2O = a ribonucleoside 5'-diphosphate + [thioredoxin]-dithiol [RHEA:23252]
